Pathway: Integrated stress response (ISR) signaling pathway - Thalassovivens spotae
KEGG pathway tspo04156
Organism: Thalassovivens spotae (Prokaryotes > Bacteria > Alphaproteobacteria > Thalassovivens)
Projected from a reference pathway through KEGG orthologs, so not all of it need apply to this organism.
Only part of this genome's gene assignments is listed here.
Class: Cellular Processes > Cell growth and death

[Genes]
* groL (UM181_09665): chaperonin GroEL [K04077; EC 5.6.1.7]
